Organism: Brachypodium distachyon
Source: MapMan bin assignment (PLAZA 5.0)

Genes assigned to this bin (3):
- LOC100835371 (oil body-associated protein 1A)
- LOC100835105 (oil body-associated protein 2A)
- LOC100835719 (oil body-associated protein 2B)

MapMan bin: Lipid metabolism > lipid droplet-associated activities > associated factor (OBAP)
Identifier: 5.9.7
Parent bin: Lipid metabolism > lipid droplet-associated activities
